D-alanine biosynthesis in Marinomonas profundimaris

Class: Amino-acid biosynthesis. Proteins placed by automatic annotation (unreviewed entries).

Sub-pathway: D-alanine from L-alanine
Step 1 of 1: alanine racemase (EC 5.1.1.1). Genes: D104_06585 (W1S200)
  L-alanine = D-alanine [RHEA:20249]
